# Streptococcus sp. oral taxon 431 F0610 (5-114)

Carbohydrate-active enzymes of this genome, by CAZy family (locus or protein name [GenBank protein]).
Taxonomy ID: 712633
Lineage: cellular organisms; Bacteria; Bacillati; Bacillota; Bacilli; Lactobacillales; Streptococcaceae; Streptococcus; unclassified Streptococcus
Glycoside Hydrolases (GH) in 28 proteins; GlycosylTransferases (GT) in 35 proteins; Carbohydrate Esterases (CE) in 3 proteins; Carbohydrate-Binding Modules (CBM) in 13 proteins

GH1 (2): AXE83_05990 [AMD97977.1]; AXE83_01440 [AMD96326.1]
GH2+CBM71+CBM71 (2): AXE83_07865 [AMD97515.1]; AXE83_03835 [AMD96776.1]
GH13 (2): AXE83_08780 [AMD97665.1]; AXE83_03410 [AMD96695.1]
GH20 (1): AXE83_10310 [AMD97920.1]
GH20+GH20 (1): AXE83_00820 [AMD96210.1]
GH23 (1): AXE83_05910 [AMD97148.1]
GH25 (1): AXE83_05220 [AMD97025.1]
GH29 (1): AXE83_08995 [AMD97704.1]
GH32 (2): AXE83_08060 [AMD97553.1]; AXE83_01955 [AMD96417.1]
GH35 (1): AXE83_00830 [AMD96212.1]
GH38 (1): AXE83_10320 [AMD97922.1]
GH73 (1): AXE83_05320 [AMD97043.1]
GH77 (1): AXE83_01115 [AMD96265.1]
GH92 (1): AXE83_00010 [AMD96072.1]
GH101+CBM32 (1): AXE83_07225 [AMD97985.1]
GH125 (1): AXE83_00005 [AMD96071.1]
GT1 (1): AXE83_09775 [AMD97834.1]
GT2 (7): AXE83_05305 [AMD97041.1]; AXE83_03965 [AMD97956.1]; AXE83_00910 [AMD96225.1]; AXE83_08725 [AMD97654.1]; AXE83_08030 [AMD97547.1]; AXE83_03480 [AMD96709.1]; AXE83_10235 [AMD97906.1]
GT2+GT8 (1): AXE83_00875 [AMD96220.1]
GT4 (6): AXE83_00895 [AMD96223.1]; AXE83_08735 [AMD97656.1]; AXE83_04900 [AMD96970.1]; AXE83_04895 [AMD97964.1]; AXE83_08740 [AMD97657.1]; AXE83_01615 [AMD96353.1]
GT5 (1): AXE83_06125 [AMD97189.1]
GT8 (7): AXE83_00890 [AMD96222.1]; AXE83_00900 [AMD97932.1]; AXE83_00905 [AMD96224.1]; AXE83_01620 [AMD96354.1]; AXE83_00880 (fragment) [AMD96221.1]; AXE83_01585 [AMD96347.1]; AXE83_01580 [AMD96346.1]
GT8+GT101 (1): AXE83_01575 [AMD96345.1]
GT28 (1): AXE83_07845 [AMD97511.1]
GT35 (1): AXE83_01120 [AMD96266.1]
GT51 (3): AXE83_01470 [AMD97937.1]; AXE83_02930 [AMD96601.1]; AXE83_09870 [AMD97838.1]
GT113 (1): AXE83_01570 [AMD96344.1]
GT119 (2): AXE83_04840 [AMD96960.1]; AXE83_03860 [AMD96779.1]
GT121 (1): AXE83_03230 [AMD96659.1]
CE4 (1): AXE83_03885 [AMD96783.1]
CE7 (1): AXE83_09050 [AMD97715.1]
CE9 (1): AXE83_09360 [AMD97773.1]
CBM32+GH20+CBM32+GH84+CBM32+CBM32+CBM32 (1): AXE83_07220 [AMD97395.1]
CBM32+GH85 (1): AXE83_02230 [AMD96468.1]
CBM34+GH13 (1): AXE83_07875 [AMD97517.1]
CBM40+GH33 (2): AXE83_09040 [AMD97713.1]; AXE83_09045 [AMD97714.1]
CBM41+CBM48+GH13 (1): AXE83_06150 [AMD97194.1]
CBM48+GH13 (1): AXE83_06140 [AMD97192.1]
CBM50 (2): AXE83_10200 [AMD97899.1]; AXE83_01705 [AMD96369.1]